# Thiamine metabolism - Leptotrichia mesophila
KEGG pathway lmes00730
Organism: Leptotrichia mesophila (Prokaryotes > Bacteria > Fusobacteriota > Leptotrichia)
The steps and any description are KEGG's general ones. This genome's genes are matched to them by orthology.
Only part of this genome's gene assignments is listed here.
Class: Metabolism > Metabolism of cofactors and vitamins

Reactions
* Adenylyl-[sulfur-carrier protein] => Thiocarboxy-[sulfur-carrier protein]. [Enzyme]-S-sulfanylcysteine + Adenylyl-[sulfur-carrier protein] + Reduced acceptor <=> AMP + Thiocarboxy-[sulfur-carrier protein] + [Enzyme]-cysteine + Acceptor (R07461, EC 2.8.1.4). Catalysed by tRNA uracil 4-sulfurtransferase: thiI (AB8B23_02035).
* Thiamin monophosphate => Thiamine. Thiamin monophosphate + H2O <=> Thiamine + Orthophosphate (R02135, EC 3.1.3.100). Catalysed by ribosome biogenesis GTPase / thiamine phosphate phosphatase: rsgA (AB8B23_01170).
* Thiamine => Thiamin diphosphate. ATP + Thiamine <=> AMP + Thiamin diphosphate (R00619, EC 2.7.6.2). Catalysed by thiamine pyrophosphokinase: AB8B23_11900.
* Thiamin diphosphate => Thiamin monophosphate. Thiamin diphosphate + H2O <=> Thiamin monophosphate + Orthophosphate (R00615, EC 3.6.1.-). Catalysed by ribosome biogenesis GTPase / thiamine phosphate phosphatase: rsgA.
